One subsystem of phaeogem Chordaria linearis, a genome-scale metabolic model of Chordaria linearis: 3 reactions and 45 genes.

1. NADH dehydrogenase (ubiquinone)
   NADH [cytosol] + a ubiquinone [cytosol] + 5 H+ [cytosol] <=> 4 H+ [extracellular] + NAD+ [cytosol] + a ubiquinol [cytosol]
   Genes: (C_linearis_contig86_16200_1) or (C_linearis_contig1_306_1) or (C_linearis_contig23_5891_1) or (C_linearis_contig16_3705_1) or (C_linearis_contig29_7478_1) or (C_linearis_contig1_400_1) or (C_linearis_contig28_7096_1) or (C_linearis_contig10_511_1) or (C_linearis_contig2_4965_1) or (C_linearis_contig120_2018_1) or (C_linearis_contig17_3976_1) or (C_linearis_contig175_4123_1) or (C_linearis_contig22_5599_1) or (C_linearis_contig24_6110_1) or (C_linearis_contig72_14878_1) or (C_linearis_contig74_15020_1) or (C_linearis_contig72_14895_1) or (C_linearis_contig5_11624_1) or (C_linearis_contig92_16879_1) or (C_linearis_contig18_4279_1) or (C_linearis_contig29_7330_1) or (C_linearis_contig13_2425_1) or (C_linearis_contig2_4942_1) or (C_linearis_contig181_4384_1) or (C_linearis_contig175_4111_1 and C_linearis_contig181_4393_1) or (C_linearis_contig77_15254_1) or (C_linearis_contig181_4381_1 and C_linearis_contig175_4113_1) or (C_linearis_contig203_5268_1) or (C_linearis_contig175_4111_1) or (C_linearis_contig181_4385_1) or (C_linearis_contig181_4386_1) or (C_linearis_contig203_5275_1) or (C_linearis_contig117_1707_1) or (C_linearis_contig203_5273_1) or (C_linearis_contig203_5270_1) or (C_linearis_contig19_4455_1) or (C_linearis_contig85_16144_1) or (C_linearis_contig203_5273_1 and C_linearis_contig175_4123_1) or (C_linearis_contig203_5270_1 and C_linearis_contig175_4111_1 and C_linearis_contig181_4393_1)

2. cyanide-insensitive oxidase
   2 a ubiquinol + dioxygen => 2 a ubiquinone + 2 H2O  (cytosol)
   Genes: (C_linearis_contig112_1549_1) or (C_linearis_contig49_11376_1)

3. succinate dehydrogenase (irreversible)
   a ubiquinone + succinate => a ubiquinol + fumarate  (cytosol)
   Genes: (C_linearis_contig1_238_1) or (C_linearis_contig11_1318_1) or (C_linearis_contig86_16190_1) or (C_linearis_contig74_15039_1) or (C_linearis_contig68_14155_1)

Genes: C_linearis_contig86_16200_1, C_linearis_contig1_306_1, C_linearis_contig23_5891_1, C_linearis_contig16_3705_1, C_linearis_contig29_7478_1, C_linearis_contig1_400_1, C_linearis_contig28_7096_1, C_linearis_contig10_511_1, C_linearis_contig2_4965_1, C_linearis_contig120_2018_1, C_linearis_contig17_3976_1, C_linearis_contig175_4123_1, C_linearis_contig22_5599_1, C_linearis_contig24_6110_1, C_linearis_contig72_14878_1, C_linearis_contig74_15020_1, C_linearis_contig72_14895_1, C_linearis_contig5_11624_1, C_linearis_contig92_16879_1, C_linearis_contig18_4279_1, C_linearis_contig29_7330_1, C_linearis_contig13_2425_1, C_linearis_contig2_4942_1, C_linearis_contig181_4384_1, C_linearis_contig175_4111_1, C_linearis_contig181_4393_1, C_linearis_contig77_15254_1, C_linearis_contig181_4381_1, C_linearis_contig175_4113_1, C_linearis_contig203_5268_1, C_linearis_contig181_4385_1, C_linearis_contig181_4386_1, C_linearis_contig203_5275_1, C_linearis_contig117_1707_1, C_linearis_contig203_5273_1, C_linearis_contig203_5270_1, C_linearis_contig19_4455_1, C_linearis_contig85_16144_1, C_linearis_contig112_1549_1, C_linearis_contig49_11376_1, C_linearis_contig1_238_1, C_linearis_contig11_1318_1, C_linearis_contig86_16190_1, C_linearis_contig74_15039_1, C_linearis_contig68_14155_1

Subsystem: aerobic respiration III (alternative oxidase pathway)